Gut microbiome atlas model msp_0370: Chlorocyclohexane and chlorobenzene degradation
Organism: Anaeromassilibacillus sp. Marseille-P3371 / Clostridia bacterium UC5.1-1E11 (metagenomic species pangenome msp_0370)
5 reactions.
The model file names no subsystems; reactions are grouped by the subsystem or pathway that their identifiers have in BiGG, VMH, KEGG or MetaCyc, so a group may be only a fragment of its pathway.

1. Chloroacetic acid halidohydrolase, EC 3.8.1.2, 3.8.1.3
   H2O + Chloroacetic acid ⇌ H+ + Cl- + Glycolate  (cytosol)

2. 1,3,4,6-Tetrachloro-1,4-cyclohexadiene chlorohydrolase, EC 3.8.1.5
   H2O + 1,3,4,6-Tetrachloro-1,4-cyclohexadiene ⇌ H+ + Cl- + 2,4,5-Trichloro-2,5-cyclohexadiene-1-ol  (cytosol)

3. rxn03671, EC 3.8.1.5
   H2O + 2,4,5-Trichloro-2,5-cyclohexadiene-1-ol ⇌ H+ + Cl- + 2,5-Dichloro-2,5-cyclohexadiene-1,4-diol  (cytosol)

4. beta-hexachlorocyclohexane halidohydrolase, EC 3.8.1.5
   H2O + beta-BHC ⇌ H+ + Cl- + beta-2,3,4,5,6-Pentachlorocyclohexanol  (cytosol)

5. beta-2,3,4,5,6-Pentachlorocyclohexanol halidohydrolase, EC 3.8.1.5
   H2O + beta-2,3,4,5,6-Pentachlorocyclohexanol ⇌ H+ + Cl- + beta-2,3,5,6-Tetrachloro-1,4-cyclohexanediol  (cytosol)